Pathway: Pentose phosphate pathway - Tenacibaculum maritimum
KEGG pathway tmar00030
Organism: Tenacibaculum maritimum (Prokaryotes > Bacteria > Bacteroidota > Tenacibaculum)
Genes are placed on KEGG's reference pathway by orthology. The organism may not use every step.
Class: Metabolism > Carbohydrate metabolism

Pentose phosphate pathway, non-oxidative phase, fructose-6P => ribose-5P (module M00007, complete in this genome):
1. D-Fructose 6-phosphate + D-Glyceraldehyde 3-phosphate <=> D-Erythrose 4-phosphate + D-Xylulose 5-phosphate (R01067, EC 2.2.1.1). Catalysed by transketolase: tkt (MARIT_1538), tkt' (MARIT_1565).
2. D-Erythrose 4-phosphate + D-Fructose 6-phosphate <=> Sedoheptulose 7-phosphate + D-Glyceraldehyde 3-phosphate. Sedoheptulose 7-phosphate + D-Glyceraldehyde 3-phosphate <=> D-Erythrose 4-phosphate + D-Fructose 6-phosphate (R08575, EC 2.2.1.2). Catalysed by transaldolase: tal (MARIT_2321).
3. Sedoheptulose 7-phosphate + D-Glyceraldehyde 3-phosphate <=> D-Ribose 5-phosphate + D-Xylulose 5-phosphate (R01641, EC 2.2.1.1). Catalysed by transketolase: tkt, tkt'.
4. D-Xylulose 5-phosphate <=> D-Ribulose 5-phosphate. D-Ribulose 5-phosphate <=> D-Xylulose 5-phosphate (R01529, EC 5.1.3.1). Catalysed by ribulose-phosphate 3-epimerase: rpe (MARIT_0574).
5. D-Ribulose 5-phosphate <=> D-Ribose 5-phosphate. D-Ribose 5-phosphate <=> D-Ribulose 5-phosphate (R01056, EC 5.3.1.6). Catalysed by ribose 5-phosphate isomerase B: rpiB (MARIT_3182).

Pentose phosphate pathway (Pentose phosphate cycle) (module M00004, partly present):
1. beta-D-Glucose 6-phosphate => D-Glucono-1,5-lactone 6-phosphate. Reaction R02736 or R10907. No gene is listed for this step.
2. D-Glucono-1,5-lactone 6-phosphate => 6-Phospho-D-gluconate. Reaction R02035. No gene is listed for this step.
3. 6-Phospho-D-gluconate => D-Ribulose 5-phosphate. Reaction R01528 or R10221. No gene is listed for this step.
4. D-Ribulose 5-phosphate <=> D-Xylulose 5-phosphate. Reaction R01529 (rpe), as in step 4 of module M00007.
5. From the product of step 3: D-Ribulose 5-phosphate <=> D-Ribose 5-phosphate. Reaction R01056 (rpiB), as in step 5 of module M00007.
6. D-Ribose 5-phosphate + D-Xylulose 5-phosphate <=> Sedoheptulose 7-phosphate + D-Glyceraldehyde 3-phosphate. Reaction R01641 (tkt, tkt'), as in step 3 of module M00007.
7. Sedoheptulose 7-phosphate + D-Glyceraldehyde 3-phosphate <=> D-Erythrose 4-phosphate + D-Fructose 6-phosphate. Reaction R08575 (tal), as in step 2 of module M00007.
8. D-Erythrose 4-phosphate + D-Xylulose 5-phosphate <=> D-Fructose 6-phosphate + D-Glyceraldehyde 3-phosphate. Reaction R01067 (tkt, tkt'), as in step 1 of module M00007.
9. D-Fructose 6-phosphate <=> alpha-D-Glucose 6-phosphate. alpha-D-Glucose 6-phosphate <=> D-Fructose 6-phosphate (R13199, EC 5.3.1.9). Catalysed by glucose-6-phosphate isomerase: pgi (MARIT_0192).
10. alpha-D-Glucose 6-phosphate <=> beta-D-Glucose 6-phosphate (R02739, EC 5.3.1.9). Catalysed by glucose-6-phosphate isomerase: pgi.

Formaldehyde assimilation, ribulose monophosphate pathway (module M00345, partly present):
1. D-Ribulose 5-phosphate + Formaldehyde <=> D-arabino-Hex-3-ulose 6-phosphate. Reaction R05338. No gene is listed for this step.
2. D-arabino-Hex-3-ulose 6-phosphate <=> D-Fructose 6-phosphate. Reaction R05339. No gene is listed for this step.
3. D-Fructose 6-phosphate => D-Fructose 1,6-bisphosphate. ATP + D-Fructose 6-phosphate <=> ADP + D-Fructose 1,6-bisphosphate (R00756, EC 2.7.1.11). Catalysed by 6-phosphofructokinase 1: pfkA (MARIT_1241).
4. D-Fructose 1,6-bisphosphate <=> D-Glyceraldehyde 3-phosphate. D-Fructose 1,6-bisphosphate <=> Glycerone phosphate + D-Glyceraldehyde 3-phosphate (R01068, EC 4.1.2.13). Catalysed by fructose-bisphosphate aldolase, class II: fbaA (MARIT_2642).

Further reactions:
D-Ribose 5-phosphate <=> 5-Phospho-alpha-D-ribose 1-diphosphate. ATP + D-Ribose 5-phosphate <=> AMP + 5-Phospho-alpha-D-ribose 1-diphosphate (R01049, EC 2.7.6.1). Catalysed by ribose-phosphate pyrophosphokinase: MARIT_0877, prsA (MARIT_0073).
D-Fructose 1,6-bisphosphate => D-Fructose 6-phosphate. D-Fructose 1,6-bisphosphate + H2O <=> D-Fructose 6-phosphate + Orthophosphate (R00762, EC 3.1.3.11). Catalysed by fructose-1,6-bisphosphatase I: fbp (MARIT_3106).
alpha-D-Glucose 6-phosphate <=> beta-D-Fructose 6-phosphate (R02740, EC 5.3.1.9). Catalysed by glucose-6-phosphate isomerase: pgi.
alpha-D-Ribose 1-phosphate <=> D-Ribose 5-phosphate (R01057, EC 5.4.2.2). Catalysed by phosphoglucomutase: pgcA (MARIT_1478).
2-Deoxy-D-ribose 5-phosphate <=> D-Glyceraldehyde 3-phosphate. 2-Deoxy-D-ribose 5-phosphate <=> D-Glyceraldehyde 3-phosphate + Acetaldehyde (R01066, EC 4.1.2.4). Catalysed by deoxyribose-phosphate aldolase: deoC (MARIT_0571).

Modules complete in this genome:
PRPP biosynthesis, ribose-5P => PRPP (M00005)
Pentose phosphate pathway, non-oxidative phase, fructose-6P => ribose-5P (M00007)
